Complex: Predicted complex NONO-PSPC1-SFPQ
Organism: Homo sapiens
Complex Portal accession: CPX-20067

Components:
SFPQ (Splicing factor, proline- and glutamine-rich, UniProt P23246)
NONO (Non-POU domain-containing octamer-binding protein, UniProt Q15233)
PSPC1 (Paraspeckle component 1, UniProt Q8WXF1)

hu.MAP: huMAP3_09275.1
Evidence: machine learning method evidence used in automatic assertion (ECO:0008004)